Glyoxylate Metabolism in Eudoraea adriatica DSM 19308
Subsystem of EMBL GEMs Eudoraea adriatica DSM 19308, a genome-scale metabolic model of Eudoraea adriatica DSM 19308. It holds 3 reactions and 2 genes.
The model file names no subsystems; reactions are grouped by the subsystem or pathway that their identifiers have in BiGG, VMH, KEGG or MetaCyc, so a group may be only a fragment of its pathway.

reaction | equation | compartment | EC | gene rule | PMID
GLYCK: Glycerate kinase | ATP + (R)-Glycerate -> 3-Phospho-D-glycerate + ADP + H+ | cytosol | 2.7.1.31 | WP_019670290.1 | -
GLYCLTDx: Glycolate dehydrogenase (NAD) | Glyoxylate + H+ + NADH -> Glycolate + NAD+ | cytosol | 1.1.1.79 | WP_019669802.1 | -
GLYCLTDy: Glycolate dehydrogenase (NADP) | Glyoxylate + H+ + NADPH -> Glycolate + NADP+ | cytosol | 1.1.1.79 | WP_019669802.1 | -